Organism: Streptomyces actuosus. Proteins placed by automatic annotation (unreviewed entries).

Member: thymidylate synthase (FAD) (EC 2.1.1.148). Genes: thyX (DMT42_28570, A0A2U9PD76)
  dUMP + (6R)-5,10-methylene-5,6,7,8-tetrahydrofolate + NADPH + H(+) = dTMP + (6S)-5,6,7,8-tetrahydrofolate + NADP(+) [RHEA:29043]

Pathway: dTTP biosynthesis (pyrimidine metabolism) in Streptomyces actuosus.
